Sulfur relay system - Xylella taiwanensis
KEGG pathway xtw04122
Organism: Xylella taiwanensis (Prokaryotes > Bacteria > other Gammaproteobacteria > Xylella)
Projected from a reference pathway through KEGG orthologs, so not all of it need apply to this organism.
Class: Genetic Information Processing > Folding, sorting and degradation

[Genes]
- AB672_08285: tRNA 2-thiouridylase [K00566; EC 2.8.1.13]
- AB672_09210: molybdopterin biosynthesis protein MoeB [K21147; EC 2.7.7.80, 2.7.7.-, 2.8.1.11, 2.8.1.-]
- AB672_11550: thiamine biosynthesis protein ThiS [K03154]
